Organism: Channa argus. Proteins placed by automatic annotation (unreviewed entries).

Sub-pathway: selenocysteinyl-tRNA(Sec) from L-seryl-tRNA(Sec) (archaeal/eukaryal route)
Step 2 of 2: O-phospho-L-seryl-tRNA(Sec):L-selenocysteinyl-tRNA synthase (EC 2.9.1.2). Genes: EXN66_Car013673 (A0A6G1Q654)
  O-phospho-L-seryl-tRNA(Sec) + selenophosphate + H2O = L-selenocysteinyl-tRNA(Sec) + 2 phosphate [RHEA:25041]

Pathway: selenocysteinyl-tRNA(Sec) biosynthesis (aminoacyl-trna biosynthesis) in Channa argus.
